# Naphthalene degradation - Caballeronia cordobensis
KEGG pathway bue00626
Organism: Caballeronia cordobensis (Prokaryotes > Bacteria > Betaproteobacteria > Caballeronia)
Projected from a reference pathway through KEGG orthologs, so not all of it need apply to this organism.
Class: Metabolism > Xenobiotics biodegradation and metabolism

## Reactions
* 1-Hydroxymethylnaphthalene => 1-Naphthaldehyde. 1-Hydroxymethylnaphthalene + NAD+ <=> 1-Naphthaldehyde + NADH + H+ (R06917, EC 1.1.1.1). Catalysed by S-(hydroxymethyl)glutathione dehydrogenase / alcohol dehydrogenase: BRPE67_ACDS04890, BRPE67_CCDS12420, BRPE67_CCDS12690; alcohol dehydrogenase, propanol-preferring: BRPE67_BCDS09110.
* (2-Naphthyl)methanol => 2-Naphthaldehyde. (2-Naphthyl)methanol + NAD+ <=> 2-Naphthaldehyde + NADH + H+ (R06927, EC 1.1.1.1). Catalysed by S-(hydroxymethyl)glutathione dehydrogenase / alcohol dehydrogenase: BRPE67_ACDS04890, BRPE67_CCDS12420, BRPE67_CCDS12690; alcohol dehydrogenase, propanol-preferring: BRPE67_BCDS09110.
